A KEGG organism pathway
Organism: Thermosipho ferrireducens (Prokaryotes > Bacteria > Thermotogota > Thermosipho)
Derived from the reference map by orthology, which does not show that the pathway is active here.

[Genes]
* mfd (JYK00_00565): transcription-repair coupling factor [K03723; EC 5.6.2.4]
* uvrA (JYK00_06145): excinuclease ABC subunit UvrA [K03701]
* uvrB (JYK00_06680): excinuclease ABC subunit UvrB [K03702]
* uvrC (JYK00_07925): excinuclease ABC subunit UvrC [K03703]
* JYK00_02630: ATP-dependent helicase [K03657; EC 5.6.2.4]
* JYK00_02735: PD-(D/E)XK nuclease family protein [K03657; EC 5.6.2.4]
* polA (JYK00_09675): DNA polymerase I [K02335; EC 2.7.7.7]
* ligA (JYK00_00245): NAD-dependent DNA ligase LigA [K01972; EC 6.5.1.2]

This pathway is Nucleotide excision repair - Thermosipho ferrireducens.
KEGG pathway tfe03420
Class: Genetic Information Processing > Replication and repair
